A KEGG organism pathway
Organism: Caldithrix abyssi (Prokaryotes > Bacteria > Calditrichota > Caldithrix)
Derived from the reference map by orthology, which does not show that the pathway is active here.

## Interactions and regulation (reference wiring, genes placed by orthology)
* Key: -> activation, -| inhibition, => induced expression, =| repressed expression, --- binding, -+- dissociation, ..> indirect effect, -/- lost interaction, ... state change.
* Cabys_3890 [ptsI] -> Cabys_3889 [ptsH] (phosphorylation)
* Cabys_3889 [ptsH] -> the complex of Cabys_3888 [manZ] + Cabys_66 [manXa] (phosphorylation)
* The complex of Cabys_3888 [manZ] + Cabys_66 [manXa] is linked to D-Mannose 6-phosphate (relation type not given)
* Cabys_3889 [ptsH] -> Cabys_408 [fruB] (phosphorylation)
* D-Mannose is linked to the complex of Cabys_3888 [manZ] + Cabys_66 [manXa] (relation type not given)
* Nitrogen is linked to Cabys_536 [ptsN] (relation type not given)

## Genes
* Cabys_408: PTS system IIA component, Fru family [K02768; EC 2.7.1.202]
* Cabys_3889: phosphocarrier protein HPr [K02784]
* Cabys_66: Phosphotransferase system, mannose\/fructose-specific component IIA [K02793; EC 2.7.1.191]
* Cabys_3888: mannose PTS system EIID component [K02796]
* Cabys_536: nitrogen PTS system EIIA component [K02806; EC 2.7.1.-]
* Cabys_3890: phosphotransferase system, enzyme I, PtsI [K08483; EC 2.7.3.9]

This pathway is Phosphotransferase system (PTS) - Caldithrix abyssi.
KEGG pathway caby02060
Class: Environmental Information Processing > Membrane transport
